Organism: Zostera marina
Source: MapMan bin assignment (PLAZA 5.0)

Genes assigned to this bin (3):
- Zosma01g06040
- Zosma03g32870
- Zosma05g07480

MapMan bin: Solute transport > carrier-mediated transport > MFS superfamily > ATP:ADP antiporter (NTT)
Identifier: 24.2.2.14
Parent bin: Solute transport > carrier-mediated transport > MFS superfamily
